# RNA biosynthesis > transcriptional regulation > Homeobox  transcription factor superfamily > transcription factor (zf-HD)

Organism: Cenchrus purpureus
Source: MapMan bin assignment (PLAZA 5.0)

Genes assigned to this bin (43):
GWHGAORA001842 GWHGAORA002043 GWHGAORA002044 GWHGAORA002084 GWHGAORA002087 GWHGAORA003992 GWHGAORA005103 GWHGAORA005136 GWHGAORA005619 GWHGAORA007845 GWHGAORA007852 GWHGAORA008144 GWHGAORA008145 GWHGAORA008146 GWHGAORA010721 GWHGAORA011522 GWHGAORA011523 GWHGAORA019399 GWHGAORA019434 GWHGAORA019435 GWHGAORA022950 GWHGAORA022951 GWHGAORA024957 GWHGAORA024966 GWHGAORA027401
GWHGAORA036473 GWHGAORA036477 GWHGAORA036478 GWHGAORA036704 GWHGAORA038938 GWHGAORA038960 GWHGAORA039985 GWHGAORA040030 GWHGAORA040219 GWHGAORA042524 GWHGAORA042536 GWHGAORA043049 GWHGAORA047907 GWHGAORA051152 GWHGAORA051192 GWHGAORA061701 GWHGAORA064774 GWHGAORA064775

Identifier: 15.5.3.12
Parent bin: RNA biosynthesis > transcriptional regulation > Homeobox  transcription factor superfamily
